Hedgehog signaling pathway - fly - Schistocerca gregaria (desert locust)
KEGG pathway sgre04341
Organism: Schistocerca gregaria (desert locust) (Eukaryotes > Animals > Insects > other Insecta)
The steps and any description are KEGG's general ones. This genome's genes are matched to them by orthology.
Class: Environmental Information Processing > Signal transduction

Hedgehog (Hh) signaling plays essential roles in embryonic development and adult tissue homeostasis. It is first elucidated by genetic studies in Drosophila and the core of the Hh signaling pathway is conserved in evolution. The Hh signaling components include an important complex composed of Cos2, Fu, SuFu and Ci. In the absence of Hh, Ptc inhibits Smo and the complex promotes the formation of the Ci's repressor form CiR. In the presentation of Hh, binding Hh to Ptc relieves Smo repression, which results in Ci's activation and then the increased transcription of Hh target genes in the nucleus.

## Interactions and regulation (reference wiring, genes placed by orthology)
  Key: -> activation, -| inhibition, => induced expression, =| repressed expression, --- binding, -+- dissociation, ..> indirect effect, -/- lost interaction, ... state change.
  fu -| Su(fu)
  Gprk2 -> smo (phosphorylation)
  Pka-C1/126335729 [PKA] -> smo (phosphorylation)
  gish/dco/126355983 [CSNK1A] -> smo (phosphorylation)

## Genes
  sgg (126292194): glycogen synthase kinase-3 beta isoform X1 [K03083; EC 2.7.11.26]
  126304673: SCF ubiquitin ligase complex protein SKP1b-like [K03094]
  126354105: S-phase kinase-associated protein 1 [K03094]
  Cul1 (126271978): cullin-1 [K03347]
  126297745: cullin-1-like isoform X1 [K03347]
  126333107: cullin-1-like [K03347]
  slmb (126277300): F-box/WD repeat-containing protein 1A isoform X1 [K03362]
  126315376: RING-box protein 1-like [K03868; EC 2.3.2.32]
  Roc1a (126354682): RING-box protein 1A [K03868; EC 2.3.2.32]
  Pka-C1 (126297585): cAMP-dependent protein kinase catalytic subunit 1 [K04345; EC 2.7.11.11]
  126335729: cAMP-dependent protein kinase catalytic subunit 1-like [K04345; EC 2.7.11.11]
  dpp (126278442): bone morphogenetic protein 4 [K04662]
  Smurf (126335532): E3 ubiquitin-protein ligase SMURF1 isoform X1 [K04678; EC 2.3.2.26]
  smo (126336402): smoothened [K06226]
  fu (126358559): serine\/threonine-protein kinase fused isoform X1 [K06228; EC 2.7.11.1]
  Su(fu) (126277185): suppressor of fused [K06229]
  Gprk2 (126356366): G protein-coupled receptor kinase 2 isoform X1 [K08291; EC 2.7.11.16]
  126355983: casein kinase I isoform X1 [K08957; EC 2.7.11.1]
  gish (126282174): casein kinase I isoform X1 [K08958; EC 2.7.11.1]
  dco (126335525): casein kinase I [K08960; EC 2.7.11.1]
  126278377: speckle-type POZ protein-like [K10523]
  rdx (126293561): protein roadkill [K10523]
  boi (126291818): brother of ihog [K20245]
